Phosphatidylcholine biosynthesis in Rhamnella rubrinervis

Class: Phospholipid metabolism. Proteins placed by automatic annotation (unreviewed entries).

Member: phosphatidyl-N-methylethanolamine N-methyltransferase (EC 2.1.1.71). Genes: FNV43_RR07065 (A0A8K0HE47)
  a 1,2-diacyl-sn-glycero-3-phospho-N-methylethanolamine + S-adenosyl-L-methionine = a 1,2-diacyl-sn-glycero-3-phospho-N,N-dimethylethanolamine + S-adenosyl-L-homocysteine + H(+) [RHEA:32735]
  a 1,2-diacyl-sn-glycero-3-phospho-N,N-dimethylethanolamine + S-adenosyl-L-methionine = a 1,2-diacyl-sn-glycero-3-phosphocholine + S-adenosyl-L-homocysteine + H(+) [RHEA:32739]
Other members. Genes: FNV43_RR05124 (A0A8K0HLI6)
